Dimethylallyl diphosphate biosynthesis in Thermoanaerobacter thermohydrosulfuricus WC1

Class: Isoprenoid biosynthesis. Proteins placed by automatic annotation (unreviewed entries).

Sub-pathway: dimethylallyl diphosphate from (2E)-4-hydroxy-3-methylbutenyl diphosphate
Step 1 of 1: 4-hydroxy-3-methylbut-2-enyl diphosphate reductase (EC 1.17.7.4). Genes: ispH (TthWC1_0168, M8D0Q1)
  isopentenyl diphosphate + 2 oxidized [2Fe-2S]-[ferredoxin] + H2O = (2E)-4-hydroxy-3-methylbut-2-enyl diphosphate + 2 reduced [2Fe-2S]-[ferredoxin] + 2 H(+) [RHEA:24488]
  dimethylallyl diphosphate + 2 oxidized [2Fe-2S]-[ferredoxin] + H2O = (2E)-4-hydroxy-3-methylbut-2-enyl diphosphate + 2 reduced [2Fe-2S]-[ferredoxin] + 2 H(+) [RHEA:24825]
